Pentose phosphate pathway in Micromonospora endophytica

Class: Carbohydrate degradation. Proteins placed by automatic annotation (unreviewed entries).

Sub-pathway: D-glyceraldehyde 3-phosphate and beta-D-fructose 6-phosphate from D-ribose 5-phosphate and D-xylulose 5-phosphate (non-oxidative stage)
Step 2 of 3: transaldolase (EC 2.2.1.2). Genes: tal (C1I93_06220, A0A2W2CIR8)
  D-sedoheptulose 7-phosphate + D-glyceraldehyde 3-phosphate = D-erythrose 4-phosphate + beta-D-fructose 6-phosphate [RHEA:17053]

Sub-pathway: D-ribulose 5-phosphate from D-glucose 6-phosphate (oxidative stage)
Step 1 of 3: glucose-6-phosphate dehydrogenase (NADP(+)) (EC 1.1.1.49); glucose-6-phosphate dehydrogenase [NAD(P)(+)] (EC 1.1.1.363). Genes: zwf (C1I93_06210, A0A2W2DF05)
  D-glucose 6-phosphate + NADP(+) = 6-phospho-D-glucono-1,5-lactone + NADPH + H(+) [RHEA:15841]
Step 2 of 3: 6-phosphogluconolactonase (EC 3.1.1.31). Genes: pgl (C1I93_06200, A0A2W2DHQ3)
  6-phospho-D-glucono-1,5-lactone + H2O = 6-phospho-D-gluconate + H(+) [RHEA:12556]
Step 3 of 3: phosphogluconate dehydrogenase (NADP(+)-dependent, decarboxylating) (EC 1.1.1.44). Genes: C1I93_18705 (A0A2W2D753)
  6-phospho-D-gluconate + NADP(+) = D-ribulose 5-phosphate + CO2 + NADPH [RHEA:10116]
